Organism: Boechera stricta
Source: PlantRegMap
Method: promoter scan with the factor's binding motif, no further support

Genes with the motif in their promoter (221):
Bostr.26833s0224, Bostr.18351s0174, Bostr.12659s0169, Bostr.10180s0007, Bostr.7867s0195, Bostr.18351s0155, Bostr.12659s0146, Bostr.7200s0128, Bostr.7903s0006, Bostr.5022s0020, Bostr.12659s0314, Bostr.13158s0180, Bostr.26675s0049, Bostr.20129s0484, Bostr.2570s0020, Bostr.6864s0238, Bostr.3288s0019, Bostr.10040s0293, Bostr.10199s0103, Bostr.7867s0472, Bostr.7867s0002, Bostr.30057s0029, Bostr.26833s0626, Bostr.3148s0052, Bostr.7867s0148,
Bostr.23794s0337, Bostr.26959s0130, Bostr.26527s0348, Bostr.24513s0089, Bostr.7867s1523, Bostr.13671s0076, Bostr.30275s0406, Bostr.29223s0069, Bostr.2128s0090, Bostr.23781s0001, Bostr.23794s0465, Bostr.25219s0466, Bostr.18473s0038, Bostr.2570s0031, Bostr.28625s0130, Bostr.12302s0034, Bostr.26959s0183, Bostr.1040s0054, Bostr.14419s0012, Bostr.7128s0637, Bostr.26675s0075, Bostr.2983s0011, Bostr.2983s0099, Bostr.10273s0281, Bostr.27895s0074,
Bostr.7867s0097, Bostr.29223s0079, Bostr.15774s0304, Bostr.12659s0247, Bostr.2570s0213, Bostr.0568s0045, Bostr.25542s0228, Bostr.27895s0068, Bostr.4824s0001, Bostr.15697s0387, Bostr.0556s0793, Bostr.25219s0455, Bostr.29827s0039, Bostr.19424s0055, Bostr.18351s0128, Bostr.18473s0300, Bostr.23794s0596, Bostr.3148s0136, Bostr.10199s0144, Bostr.26689s0001, Bostr.15774s0098, Bostr.0124s0042, Bostr.7867s1165, Bostr.3640s0106, Bostr.20129s0186,
Bostr.10040s0155, Bostr.2570s0334, Bostr.6864s0290, Bostr.26527s0056, Bostr.25993s0229, Bostr.18351s0226, Bostr.2570s0318, Bostr.2570s0302, Bostr.10689s0080, Bostr.13158s0080, Bostr.5022s0143, Bostr.13129s0411, Bostr.23794s0542, Bostr.0899s0004, Bostr.30057s0045, Bostr.10273s0450, Bostr.2570s0212, Bostr.13158s0181, Bostr.20129s0343, Bostr.18351s0393, Bostr.7867s1033, Bostr.23794s0224, Bostr.26833s0260, Bostr.0556s0316, Bostr.13671s0466,
Bostr.15774s0065, Bostr.19424s0584, Bostr.25219s0044, Bostr.26527s0455, Bostr.7867s0471, Bostr.19424s0271, Bostr.0597s0022, Bostr.7867s1215, Bostr.25993s0246, Bostr.26675s0080, Bostr.20903s0131, Bostr.0556s0774, Bostr.22157s0008, Bostr.29827s0217, Bostr.6758s0056, Bostr.15774s0189, Bostr.15697s0039, Bostr.7128s0240, Bostr.9017s0010, Bostr.7867s1421, Bostr.13671s0450, Bostr.3640s0107, Bostr.7128s0239, Bostr.3359s0150, Bostr.7128s0559,
Bostr.0568s0344, Bostr.7261s0001, Bostr.26833s0579, Bostr.26833s0853, Bostr.7867s1030, Bostr.3640s0072, Bostr.10064s0013, Bostr.28625s0284, Bostr.7128s0545, Bostr.10058s0042, Bostr.0556s0192, Bostr.26833s0274, Bostr.2902s0114, Bostr.0568s0309, Bostr.7128s0547, Bostr.7128s0191, Bostr.10273s0291, Bostr.13158s0004, Bostr.3148s0085, Bostr.3359s0130, Bostr.26527s0171, Bostr.7128s0021, Bostr.15654s0091, Bostr.23794s0180, Bostr.12659s0348,
Bostr.10199s0102, Bostr.15774s0130, Bostr.7867s1289, Bostr.29223s0132, Bostr.11793s0089, Bostr.19424s0170, Bostr.2570s0084, Bostr.27895s0055, Bostr.0556s0290, Bostr.13671s0181, Bostr.18473s0125, Bostr.19424s0643, Bostr.26833s0225, Bostr.22252s0293, Bostr.10689s0020, Bostr.25463s0150, Bostr.19424s0692, Bostr.7128s0669, Bostr.0556s0191, Bostr.8169s0005, Bostr.2570s0030, Bostr.25993s0179, Bostr.1040s0063, Bostr.7867s1508, Bostr.20129s0457,
Bostr.20903s0108, Bostr.18351s0173, Bostr.13129s0149, Bostr.20055s0018, Bostr.25219s0392, Bostr.26833s0588, Bostr.7867s1023, Bostr.13671s0031, Bostr.2128s0035, Bostr.7128s0022, Bostr.27991s0193, Bostr.10064s0012, Bostr.13129s0039, Bostr.20505s0078, Bostr.7128s0700, Bostr.0597s0109, Bostr.23794s0414, Bostr.7128s0576, Bostr.2021s0099, Bostr.12659s0168, Bostr.0597s0057, Bostr.8819s0138, Bostr.30275s0392, Bostr.7867s1626, Bostr.0568s0418,
Bostr.7867s1471, Bostr.11568s0043, Bostr.2199s0043, Bostr.15697s0053, Bostr.6864s0188, Bostr.25463s0135, Bostr.25993s0375, Bostr.2983s0001, Bostr.0556s0294, Bostr.27991s0132, Bostr.25219s0420, Bostr.7867s0274, Bostr.3359s0148, Bostr.7867s0254, Bostr.10689s0058, Bostr.28625s0131, Bostr.7867s1637, Bostr.26527s0184, Bostr.13083s0058, Bostr.18473s0113, Bostr.0124s0026

Regulon: Bostr.23151s0001 targets
